Pathway: Folate biosynthesis - Cytobacillus firmus
KEGG pathway cfir00790
Organism: Cytobacillus firmus (Prokaryotes > Bacteria > Bacilli > Cytobacillus)
The steps and any description are KEGG's general ones. This genome's genes are matched to them by orthology.
Class: Metabolism > Metabolism of cofactors and vitamins

Tetrahydrofolate biosynthesis, GTP => THF (module M00126, complete in this genome):
1) GTP => Formamidopyrimidine nucleoside triphosphate. GTP + H2O <=> Formamidopyrimidine nucleoside triphosphate (R00428, EC 3.5.4.16). Catalysed by GTP cyclohydrolase IA: folE (NAF01_17590).
2) Formamidopyrimidine nucleoside triphosphate => 2,5-Diaminopyrimidine nucleoside triphosphate. Formamidopyrimidine nucleoside triphosphate + H2O <=> 2,5-Diaminopyrimidine nucleoside triphosphate + Formate (R05046, EC 3.5.4.16). Catalysed by GTP cyclohydrolase IA: folE.
3) 2,5-Diaminopyrimidine nucleoside triphosphate <=> 2,5-Diamino-6-(5'-triphosphoryl-3',4'-trihydroxy-2'-oxopentyl)-amino-4-oxopyrimidine (R05048, EC 3.5.4.16). Catalysed by GTP cyclohydrolase IA: folE.
4) 2,5-Diamino-6-(5'-triphosphoryl-3',4'-trihydroxy-2'-oxopentyl)-amino-4-oxopyrimidine => 7,8-Dihydroneopterin 3'-triphosphate. 7,8-Dihydroneopterin 3'-triphosphate + H2O <=> 2,5-Diamino-6-(5'-triphosphoryl-3',4'-trihydroxy-2'-oxopentyl)-amino-4-oxopyrimidine (R04639, EC 3.5.4.16). Catalysed by GTP cyclohydrolase IA: folE.
5) 7,8-Dihydroneopterin 3'-triphosphate => Dihydroneopterin phosphate. Reaction R04638. No gene is listed for this step.
6) Dihydroneopterin phosphate => 7,8-Dihydroneopterin. Reaction R04621. No gene is listed for this step.
- Alternative to steps 5-6: 7,8-Dihydroneopterin 3'-triphosphate => 7,8-Dihydroneopterin. 7,8-Dihydroneopterin 3'-triphosphate + 3 H2O <=> 7,8-Dihydroneopterin + 3 Orthophosphate (R04620, EC 3.1.3.1). Catalysed by alkaline phosphatase: NAF01_18345, NAF01_21810; alkaline phosphatase D: NAF01_02205.
7) 7,8-Dihydroneopterin => 6-(Hydroxymethyl)-7,8-dihydropterin. 7,8-Dihydroneopterin <=> Glycolaldehyde + 6-(Hydroxymethyl)-7,8-dihydropterin (R03504, EC 4.1.2.25). Catalysed by 7,8-dihydroneopterin aldolase/epimerase/oxygenase: folB (NAF01_00455).
8) 6-(Hydroxymethyl)-7,8-dihydropterin => 6-Hydroxymethyl-7,8-dihydropterin diphosphate. ATP + 6-(Hydroxymethyl)-7,8-dihydropterin <=> AMP + 6-Hydroxymethyl-7,8-dihydropterin diphosphate (R03503, EC 2.7.6.3). Catalysed by 2-amino-4-hydroxy-6-hydroxymethyldihydropteridine diphosphokinase: folK (NAF01_00460).
9) From the product of step 7: 6-(Hydroxymethyl)-7,8-dihydropterin => Dihydropteroate. 6-(Hydroxymethyl)-7,8-dihydropterin + 4-Aminobenzoate <=> Dihydropteroate + H2O (R03066, EC 2.5.1.15). Catalysed by dihydropteroate synthase: folP (NAF01_00450).
10) From the product of step 8: 6-Hydroxymethyl-7,8-dihydropterin diphosphate => Dihydropteroate. 6-Hydroxymethyl-7,8-dihydropterin diphosphate + 4-Aminobenzoate <=> Diphosphate + Dihydropteroate (R03067, EC 2.5.1.15). Catalysed by dihydropteroate synthase: folP.
11) Dihydropteroate => Dihydrofolate. ATP + Dihydropteroate + L-Glutamate <=> ADP + Orthophosphate + Dihydrofolate (R02237, EC 6.3.2.12, 6.3.2.17). Catalysed by dihydrofolate synthase / folylpolyglutamate synthase: NAF01_19500.
12) Dihydrofolate <=> Tetrahydrofolate. Tetrahydrofolate + NAD+ <=> Dihydrofolate + NADH + H+ (R00936, EC 1.5.1.3). Catalysed by dihydrofolate reductase: NAF01_16940. Alternatively: Tetrahydrofolate + NADP+ <=> Dihydrofolate + NADPH + H+ (R00939, EC 1.5.1.3). Catalysed by dihydrofolate reductase: NAF01_16940.

PreQ1 biosynthesis, GTP => 7-Aminomethyl-7-deazaguanine (module M00988, complete in this genome):
1) GTP => Formamidopyrimidine nucleoside triphosphate. Reaction R00428 (folE), as in step 1 of module M00126.
2) Formamidopyrimidine nucleoside triphosphate => 2,5-Diaminopyrimidine nucleoside triphosphate. Reaction R05046 (folE), as in step 2 of module M00126.
3) 2,5-Diaminopyrimidine nucleoside triphosphate => 2,5-Diamino-6-(5'-triphosphoryl-3',4'-trihydroxy-2'-oxopentyl)-amino-4-oxopyrimidine. Reaction R05048 (folE), as in step 3 of module M00126.
4) 2,5-Diamino-6-(5'-triphosphoryl-3',4'-trihydroxy-2'-oxopentyl)-amino-4-oxopyrimidine => 7,8-Dihydroneopterin 3'-triphosphate. Reaction R04639 (folE), as in step 4 of module M00126.
5) 7,8-Dihydroneopterin 3'-triphosphate => 6-Carboxy-5,6,7,8-tetrahydropterin. 7,8-Dihydroneopterin 3'-triphosphate + H2O <=> 6-Carboxy-5,6,7,8-tetrahydropterin + Acetaldehyde + Triphosphate (R09959, EC 4.1.2.50). Catalysed by 6-pyruvoyltetrahydropterin/6-carboxytetrahydropterin synthase: queD (NAF01_11945).
6) 6-Carboxy-5,6,7,8-tetrahydropterin => 7-Carboxy-7-carbaguanine. 6-Carboxy-5,6,7,8-tetrahydropterin <=> 7-Carboxy-7-carbaguanine + Ammonia (R10002, EC 4.3.99.3). Catalysed by 7-carboxy-7-deazaguanine synthase: queE (NAF01_11940).
7) 7-Carboxy-7-carbaguanine => 7-Cyano-7-carbaguanine. 2 ATP + Ammonia + 7-Carboxy-7-carbaguanine <=> 2 AMP + 2 Diphosphate + 7-Cyano-7-carbaguanine (R09978, EC 6.3.4.20). Catalysed by 7-cyano-7-deazaguanine synthase: queC (NAF01_11950).
8) 7-Cyano-7-carbaguanine => 7-Aminomethyl-7-carbaguanine. 7-Aminomethyl-7-carbaguanine + 2 NADP+ <=> 7-Cyano-7-carbaguanine + 2 NADPH + 2 H+ (R07605, EC 1.7.1.13). Catalysed by 7-cyano-7-deazaguanine reductase: queF (NAF01_05145).

Molybdenum cofactor biosynthesis, GTP => molybdenum cofactor (module M00880, complete in this genome):
1) GTP => (8S)-3',8-Cyclo-7,8-dihydroguanosine 5'-triphosphate. GTP + S-Adenosyl-L-methionine + Reduced acceptor <=> (8S)-3',8-Cyclo-7,8-dihydroguanosine 5'-triphosphate + 5'-Deoxyadenosine + L-Methionine + Acceptor (R09394, EC 4.1.99.22). Catalysed by GTP 3',8-cyclase: moaA (NAF01_07075).
2) (8S)-3',8-Cyclo-7,8-dihydroguanosine 5'-triphosphate => Precursor Z. (8S)-3',8-Cyclo-7,8-dihydroguanosine 5'-triphosphate + H2O <=> Precursor Z + Diphosphate (R11372, EC 4.6.1.17). Catalysed by cyclic pyranopterin monophosphate synthase: moaC (NAF01_01540).
3) Precursor Z => Molybdopterin. Precursor Z + 2 Thiocarboxy-[sulfur-carrier protein] <=> Molybdopterin + 2 Sulfur-carrier protein (R09395, EC 2.8.1.12). Catalysed by molybdopterin synthase catalytic subunit: NAF01_24185.
4) Molybdopterin => Adenylated molybdopterin. ATP + Molybdopterin <=> Diphosphate + Adenylated molybdopterin (R09726, EC 2.7.7.75). Catalysed by molybdopterin adenylyltransferase: NAF01_20065.
5) Adenylated molybdopterin => Molybdoenzyme molybdenum cofactor. Adenylated molybdopterin + Molybdate <=> Molybdoenzyme molybdenum cofactor + AMP + H2O (R09735, EC 2.10.1.1). Catalysed by molybdopterin molybdotransferase: NAF01_07085.

Further reactions:
- GTP => 2,5-Diamino-6-(5-phospho-D-ribosylamino)pyrimidin-4(3H)-one. GTP + 4 H2O <=> Formate + 2,5-Diamino-6-(5-phospho-D-ribosylamino)pyrimidin-4(3H)-one + 2 Orthophosphate (R00425, EC 3.5.4.25). Catalysed by 3,4-dihydroxy 2-butanone 4-phosphate synthase / GTP cyclohydrolase II: NAF01_16550.
- 7,8-Dihydroneopterin 3'-triphosphate => 6-Pyruvoyltetrahydropterin. 7,8-Dihydroneopterin 3'-triphosphate <=> 6-Pyruvoyltetrahydropterin + Triphosphate (R04286, EC 4.2.3.12). Catalysed by 6-pyruvoyltetrahydropterin/6-carboxytetrahydropterin synthase: queD.
- 7,8-Dihydroneopterin => 7,8-Dihydroxanthopterin. 7,8-Dihydroneopterin + Oxygen <=> 7,8-Dihydroxanthopterin + Formate + Glycolaldehyde (R11037, EC 1.13.11.81). Catalysed by 7,8-dihydroneopterin aldolase/epimerase/oxygenase: folB.
- 7,8-Dihydroneopterin <=> 7,8-Dihydromonapterin (R11073, EC 5.1.99.8). Catalysed by 7,8-dihydroneopterin aldolase/epimerase/oxygenase: folB.
- Dihydrofolate <=> Folate. Dihydrofolate + NAD+ <=> Folate + NADH + H+ (R02235, EC 1.5.1.3). Catalysed by dihydrofolate reductase: NAF01_16940.
- Folate => Tetrahydrofolate. Tetrahydrofolate + 2 NAD+ <=> Folate + 2 NADH + 2 H+ (R00937, EC 1.5.1.3). Catalysed by dihydrofolate reductase: NAF01_16940.
- Tetrahydrofolate <=> THF-L-glutamate. ATP + Tetrahydrofolate + L-Glutamate <=> ADP + Orthophosphate + THF-L-glutamate (R00942, EC 6.3.2.17). Catalysed by dihydrofolate synthase / folylpolyglutamate synthase: NAF01_19500.
- Folate => Tetrahydrofolate. Tetrahydrofolate + 2 NADP+ <=> Folate + 2 NADPH + 2 H+ (R00940, EC 1.5.1.3). Catalysed by dihydrofolate reductase: NAF01_16940.
- Dihydrofolate <=> Folate. Dihydrofolate + NADP+ <=> Folate + NADPH + H+ (R02236, EC 1.5.1.3). Catalysed by dihydrofolate reductase: NAF01_16940.
- Tetrahydrobiopterin => 4a-Hydroxytetrahydrobiopterin. L-Phenylalanine + Tetrahydrobiopterin + Oxygen <=> L-Tyrosine + 4a-Hydroxytetrahydrobiopterin (R07211, EC 1.14.16.1). Catalysed by phenylalanine-4-hydroxylase: NAF01_02905.
- 4a-Hydroxytetrahydrobiopterin => Dihydrobiopterin. 4a-Hydroxytetrahydrobiopterin <=> Dihydrobiopterin + H2O (R04734, EC 4.2.1.96). Catalysed by 4a-hydroxytetrahydrobiopterin dehydratase: NAF01_02900.
- 7,8-Dihydrobiopterin => Tetrahydrobiopterin. Tetrahydrobiopterin + NADP+ <=> 7,8-Dihydrobiopterin + NADPH + H+ (R11765, EC 1.5.1.3). Catalysed by dihydrofolate reductase: NAF01_16940.
- Molybdoenzyme molybdenum cofactor => Cytidylyl molybdenum cofactor. Molybdoenzyme molybdenum cofactor + CTP <=> Cytidylyl molybdenum cofactor + Diphosphate (R11582, EC 2.7.7.76). Catalysed by molybdenum cofactor cytidylyltransferase: NAF01_11040, NAF01_14295.
- 4-Amino-4-deoxychorismate => 4-Aminobenzoate. 4-Amino-4-deoxychorismate <=> 4-Aminobenzoate + Pyruvate (R05553, EC 4.1.3.38). Catalysed by 4-amino-4-deoxychorismate lyase: pabC (NAF01_00445).
- Chorismate => 4-Amino-4-deoxychorismate. Chorismate + 2 L-Glutamine + H2O <=> 4-Amino-4-deoxychorismate + 2 L-Glutamate + Ammonia (R12939, EC 2.6.1.123). Catalysed by 4-amino-4-deoxychorismate synthase (2-amino-4-deoxychorismate-forming) component II: pabA (NAF01_00440); 4-amino-4-deoxychorismate synthase (2-amino-4-deoxychorismate-forming) component I: pabB (NAF01_00435).
- THF-polyglutamate <=> THF-polyglutamate. ATP + THF-polyglutamate(n) + L-Glutamate <=> ADP + Orthophosphate + THF-polyglutamate(n+1) (R04241, EC 6.3.2.17). Catalysed by dihydrofolate synthase / folylpolyglutamate synthase: NAF01_19500.

Compounds on the reference map, across all species:
GTP; Tetrahydrofolate; 5-Phospho-alpha-D-ribose 1-diphosphate; 4-Hydroxybenzoate; Chorismate; Glycolaldehyde; Dihydrobiopterin; Tetrahydrobiopterin; Dihydrofolate; Folate; 4-Aminobenzoate; Sepiapterin; Dihydropteroate; 5,6,7,8-Tetrahydromethanopterin; 6-(Hydroxymethyl)-7,8-dihydropterin; 2,5-Diamino-6-(5-phospho-D-ribosylamino)pyrimidin-4(3H)-one; Pyrimidodiazepine; 7,8-Dihydrobiopterin; THF-polyglutamate; 6-Pyruvoyltetrahydropterin; 6-Lactoyl-5,6,7,8-tetrahydropterin; 6-Hydroxymethyl-7,8-dihydropterin diphosphate; 7,8-Dihydroneopterin; 7,8-Dihydroneopterin 3'-triphosphate; Formamidopyrimidine nucleoside triphosphate; 2,5-Diaminopyrimidine nucleoside triphosphate; Molybdopterin; Dihydroneopterin phosphate; Neopterin; 7,8-Dihydromethanopterin; 2,5-Diamino-6-(5'-triphosphoryl-3',4'-trihydroxy-2'-oxopentyl)-amino-4-oxopyrimidine; Biopterin; THF-L-glutamate; 4-Amino-4-deoxychorismate; 4a-Hydroxytetrahydrobiopterin; 7-Cyano-7-carbaguanine; 7-Aminomethyl-7-carbaguanine; Molybdoenzyme molybdenum cofactor; Precursor Z; Tetrahydrosarcinapterin; Adenylated molybdopterin; Guanylyl molybdenum cofactor; 6-Carboxy-5,6,7,8-tetrahydropterin; 7-Carboxy-7-carbaguanine; L-threo-Tetrahydrobiopterin; 4-(beta-D-Ribofuranosyl)aniline 5'-phosphate; N-[(7,8-Dihydropterin-6-yl)methyl]-4-(beta-D-ribofuranosyl)aniline 5'-phosphate; 7,8-Dihydroneopterin 2'-phosphate; 7,8-Dihydroneopterin 2',3'-cyclic phosphate; 5,6,7,8-Tetrahydromonapterin; 7,8-Dihydromonapterin; 7,8-Dihydroxanthopterin; 7,8-Dihydromonapterin 3'-triphosphate; 4-(beta-D-Ribofuranosyl)phenol 5'-phosphate; (8S)-3',8-Cyclo-7,8-dihydroguanosine 5'-triphosphate; Cytidylyl molybdenum cofactor; Thio-molybdenum cofactor; 6-(1'-Hydroxy-2'-oxopropyl)-tetrahydropterin

Modules complete in this genome:
- Tetrahydrofolate biosynthesis, GTP => THF (M00126)
- Molybdenum cofactor biosynthesis, GTP => molybdenum cofactor (M00880)
- PreQ1 biosynthesis, GTP => 7-Aminomethyl-7-deazaguanine (M00988)

Related pathways:
- Purine metabolism; Benzoate degradation; Phenylalanine, tyrosine and tryptophan biosynthesis; One carbon pool by folate; Methane metabolism
